RNA polymerase in Parasphaerochaeta coccoides DSM 17374

Genome GCF_000208385.1 (Spirochaetota); 6 of 16 orthologous groups present.

- RpoA, DNA-directed RNA polymerase, alpha subunit/40 kD subunit (COG0202): SPICO_RS08625 (WP_013740282.1, 350 aa)
- RpoB, DNA-directed RNA polymerase, beta subunit/140 kD subunit (COG0085): SPICO_RS08770 (WP_013740313.1, 1172 aa)
- RpoC, DNA-directed RNA polymerase, beta' subunit/160 kD subunit (COG0086): SPICO_RS08765 (WP_013740312.1, 1429 aa)
- RpoD, DNA-directed RNA polymerase, sigma subunit (sigma70/sigma32) (COG0568): SPICO_RS03130 (WP_013739242.1, 685 aa), SPICO_RS03205 (WP_013739253.1, 293 aa)
- RpoE, DNA-directed RNA polymerase specialized sigma subunit, sigma24 family (COG1595): SPICO_RS01905 (WP_013739005.1, 175 aa)
- RpoN, DNA-directed RNA polymerase specialized sigma subunit, sigma54 homolog (COG1508): SPICO_RS08095 (WP_041395202.1, 483 aa)
Not found in this genome: RpoE (COG3343), RpoEps (COG5503), RpoF (COG1460), RpoZ (COG1758), FliA (COG1191), RPB5 (COG2012), RPB7 (COG1095), RPB9 (COG1594), RPB11 (COG1761), RPC10 (COG1996)
